# Mismatch repair - Clostridium botulinum B1 Okra
KEGG pathway cbb03430
Organism: Clostridium botulinum B1 Okra (Prokaryotes > Bacteria > Clostridia > Clostridium)
Derived from the reference map by orthology, which does not show that the pathway is active here.
Class: Genetic Information Processing > Replication and repair

Genes
* mutS (CLD_2840): DNA mismatch repair protein MutS [K03555]
* CLD_0127: MutS domain protein [K07456]
* CLD_1418: MutS2 family protein [K07456]
* CLD_2841: DNA mismatch repair protein MutL [K03572]
* CLD_1179: conserved hypothetical protein [K03657; EC 5.6.2.4]
* pcrA (CLD_1251): ATP-dependent DNA helicase PcrA [K03657; EC 5.6.2.4]
* CLD_1639: putative helicase [K03657; EC 5.6.2.4]
* CLD_3123: hypothetical protein [K03657; EC 5.6.2.4]
* CLD_3238: helicase, UvrD/REP/exonuclease family protein [K03657; EC 5.6.2.4]
* CLD_A0129: UvrD/REP helicase [K03657; EC 5.6.2.4]
* xseA (CLD_2752): exodeoxyribonuclease VII, large subunit [K03601; EC 3.1.11.6]
* xseB (CLD_2753): exodeoxyribonuclease VII, small subunit [K03602; EC 3.1.11.6]
* recJ (CLD_1810): single-stranded-DNA-specific exonuclease RecJ [K07462; EC 3.1.-.-]
* CLD_0356: single-strand binding domain protein [K03111]
* ssb (CLD_0847): single-strand binding protein [K03111]
* ssb (CLD_A0006): single-strand binding protein [K03111]
* CLD_A0158: single-strand binding protein [K03111]
* dnaE (CLD_1134): DNA polymerase III, alpha subunit [K02337; EC 2.7.7.7]
* polC (CLD_2217): DNA polymerase III, alpha subunit, Gram-positive type [K03763; EC 2.7.7.7]
* dnaN (CLD_0824): DNA polymerase III, beta subunit [K02338; EC 2.7.7.7]
* dnaN (CLD_A0160): DNA polymerase III, beta subunit [K02338; EC 2.7.7.7]
* dnaX (CLD_0786): DNA polymerase III, gamma and tau subunit [K02343; EC 2.7.7.7]
* dnaX (CLD_A0014): DNA polymerase III, subunits gamma and tau [K02343; EC 2.7.7.7]
* holA (CLD_1577): DNA polymerase III, delta subunit [K02340; EC 2.7.7.7]
* CLD_A0017: DNA polymerase III, delta subunit superfamily [K02340; EC 2.7.7.7]
* CLD_0729: putative DNA polymerase III, delta prime subunit [K02341; EC 2.7.7.7]
* CLD_0507: DNA polymerase III subunit epsilon [K02342; EC 2.7.7.7]
* ligA (CLD_1252): DNA ligase, NAD-dependent [K01972; EC 6.5.1.2]
